Peptidoglycan biosynthesis in Nonlabens xylanidelens

Class: Cell wall biogenesis. Proteins placed by automatic annotation (unreviewed entries).

Member: D-alanine--D-alanine ligase (EC 6.3.2.4). Genes: ddl (LY01_01991, A0A2S6IJE7)
  2 D-alanine + ATP = D-alanyl-D-alanine + ADP + phosphate + H(+) [RHEA:11224]
Member: UDP-N-acetylmuramate dehydrogenase (EC 1.3.1.98). Genes: murB (LY01_02009, A0A2S6IJG4)
  UDP-N-acetyl-alpha-D-muramate + NADP(+) = UDP-N-acetyl-3-O-(1-carboxyvinyl)-alpha-D-glucosamine + NADPH + H(+) [RHEA:12248]
Member: glutamate racemase (EC 5.1.1.3). Genes: murI (LY01_00354, A0A2S6IQT5)
  L-glutamate = D-glutamate [RHEA:12813]
Member: UDP-N-acetylmuramoyl-L-alanine--D-glutamate ligase (EC 6.3.2.9). Genes: murD (LY01_02086, A0A2S6IJP3)
  UDP-N-acetyl-alpha-D-muramoyl-L-alanine + D-glutamate + ATP = UDP-N-acetyl-alpha-D-muramoyl-L-alanyl-D-glutamate + ADP + phosphate + H(+) [RHEA:16429]
Member: UDP-N-acetylglucosamine 1-carboxyvinyltransferase (EC 2.5.1.7). Genes: murA (LY01_01198, A0A2S6IMY9)
  phosphoenolpyruvate + UDP-N-acetyl-alpha-D-glucosamine = UDP-N-acetyl-3-O-(1-carboxyvinyl)-alpha-D-glucosamine + phosphate [RHEA:18681]
Member: UDP-N-acetylmuramate--L-alanine ligase (EC 6.3.2.8). Genes: murC (LY01_02083, A0A2S6IJN4)
  UDP-N-acetyl-alpha-D-muramate + L-alanine + ATP = UDP-N-acetyl-alpha-D-muramoyl-L-alanine + ADP + phosphate + H(+) [RHEA:23372]
Member: UDP-N-acetylmuramoyl-L-alanyl-D-glutamate--2,6-diaminopimelate ligase (EC 6.3.2.13). Genes: murE (LY01_02088, A0A2S6IJR1)
  UDP-N-acetyl-alpha-D-muramoyl-L-alanyl-D-glutamate + meso-2,6-diaminopimelate + ATP = UDP-N-acetyl-alpha-D-muramoyl-L-alanyl-gamma-D-glutamyl-meso-2,6-diaminopimelate + ADP + phosphate + H(+) [RHEA:23676]
Member: UDP-N-acetylmuramoyl-tripeptide--D-alanyl-D-alanine ligase (EC 6.3.2.10). Genes: murF (LY01_00950, A0A2S6IS78)
  D-alanyl-D-alanine + UDP-N-acetyl-alpha-D-muramoyl-L-alanyl-gamma-D-glutamyl-meso-2,6-diaminopimelate + ATP = UDP-N-acetyl-alpha-D-muramoyl-L-alanyl-gamma-D-glutamyl-meso-2,6-diaminopimeloyl-D-alanyl-D-alanine + ADP + phosphate + H(+) [RHEA:28374]
Member: phospho-N-acetylmuramoyl-pentapeptide-transferase (EC 2.7.8.13). Genes: mraY (LY01_02087, A0A2S6IJS0)
  UDP-N-acetyl-alpha-D-muramoyl-L-alanyl-gamma-D-glutamyl-meso-2,6-diaminopimeloyl-D-alanyl-D-alanine + di-trans,octa-cis-undecaprenyl phosphate = di-trans,octa-cis-undecaprenyl diphospho-N-acetyl-alpha-D-muramoyl-L-alanyl-D-glutamyl-meso-2,6-diaminopimeloyl-D-alanyl-D-alanine + UMP [RHEA:28386]
Member: undecaprenyldiphospho-muramoylpentapeptide beta-N-acetylglucosaminyltransferase (EC 2.4.1.227). Genes: murG (LY01_02084, A0A2S6IJU3)
  di-trans,octa-cis-undecaprenyl diphospho-N-acetyl-alpha-D-muramoyl-L-alanyl-D-glutamyl-meso-2,6-diaminopimeloyl-D-alanyl-D-alanine + UDP-N-acetyl-alpha-D-glucosamine = di-trans,octa-cis-undecaprenyl diphospho-[N-acetyl-alpha-D-glucosaminyl-(1->4)]-N-acetyl-alpha-D-muramoyl-L-alanyl-D-glutamyl-meso-2,6-diaminopimeloyl-D-alanyl-D-alanine + UDP + H(+) [RHEA:31227]
